pAo_NRRL_5589 (panAsp-GEM): Coenzyme A and pantothenate biosynthesis
Organism: Aspergillus oryzae
11 reactions and 9 genes.

- 5,10-methylenetetrahydrofolate + (R)-3-methyl-2-oxobutanoate + H2O => 2-dehydropantoate + tetrahydrofolate in the cytoplasm. 3-methyl-2-oxobutanoate hydroxymethyltransferase (EC 2.1.2.11), encoded by cluster_2562.
- 2-dehydropantoate + NADPH => (R)-pantoate + NADP(+) in the cytoplasm. 2-dehydropantoate 2-reductase (EC 1.1.1.169), encoded by cluster_10356 or cluster_12262 or cluster_2442.
- ATP + beta-alanine + (R)-pantoate => AMP + (R)-pantothenate + diphosphate in the cytoplasm. Pantoate--beta-alanine ligase (EC 6.3.2.1), encoded by cluster_2079.
- ATP + (R)-pantothenate => (R)-4'-phosphopantothenate + ADP in the cytoplasm. Pantothenate kinase (EC 2.7.1.33), encoded by cluster_9335.
- (R)-4'-phosphopantothenate + CTP + L-cysteine => N-((R)-4'-phosphopantothenoyl)-L-cysteine + CMP + diphosphate in the cytoplasm. Phosphopantothenate-cysteine ligase (EC 6.3.2.5), encoded by cluster_10431.
- N-((R)-4'-phosphopantothenoyl)-L-cysteine => pantetheine 4'-phosphate + CO2 in the cytoplasm. Phosphopantothenate-cysteine ligase (EC 4.1.1.36), encoded by cluster_10431.
- pantetheine 4'-phosphate + ATP => dephospho-CoA + diphosphate in the cytoplasm. Pantetheine-phosphate adenylyltransferase (EC 2.7.7.3), no gene assigned.
- ATP + dephospho-CoA => ADP + CoA in the cytoplasm. Dephospho-CoA kinase (EC 2.7.1.24), encoded by cluster_5583.
- 5,10-methylenetetrahydrofolate + (R)-3-methyl-2-oxobutanoate + H2O => 2-dehydropantoate + tetrahydrofolate in the mitochondrion. 3-methyl-2-oxobutanoate hydroxymethyltransferase (EC 2.1.2.11), encoded by cluster_2562.
- 2-dehydropantoate + NADPH => NADP(+) + (R)-pantoate in the mitochondrion. Ketol-acid reductoisomerase (EC 1.1.1.169), encoded by cluster_8081.
- L-aspartate => beta-alanine + CO2 in the cytoplasm. Aspartate 1-decarboxylase (EC 4.1.1.11), no gene assigned.

Genes: cluster_2562, cluster_10356, cluster_12262, cluster_2442, cluster_8081, cluster_2079, cluster_9335, cluster_10431, cluster_5583